Organism: Spirosoma taeanense. Proteins placed by automatic annotation (unreviewed entries).

Sub-pathway: phosphatidylethanolamine from CDP-diacylglycerol
Step 2 of 2: phosphatidylserine decarboxylase (EC 4.1.1.65). Genes: psd (HNV11_22730, A0A6M5YD71)
  a 1,2-diacyl-sn-glycero-3-phospho-L-serine + H(+) = a 1,2-diacyl-sn-glycero-3-phosphoethanolamine + CO2 [RHEA:20828]

Pathway: phosphatidylethanolamine biosynthesis (phospholipid metabolism) in Spirosoma taeanense.
